EMBL GEMs Porphyromonas crevioricanis ATCC 55563: Cofactor and Prosthetic Group Biosynthesis
Organism: Porphyromonas crevioricanis ATCC 55563
92 reactions and 78 genes.
The model file names no subsystems; reactions are grouped by the subsystem or pathway that their identifiers have in BiGG, VMH, KEGG or MetaCyc, so a group may be only a fragment of its pathway.

1. 4-amino-4-deoxychorismate synthase (ADCS), EC 2.6.1.85
   Chorismate + L-Glutamine → 4-amino-4-deoxychorismate + L-Glutamate  (cytosol)
   Genes: WP_078801652.1

2. 4-aminobenzoate synthase (ADCL), EC 4.1.3.38
   4-amino-4-deoxychorismate → 4-Aminobenzoate + H+ + Pyruvate  (cytosol)
   Genes: WP_036890003.1 or WP_078801652.1

3. Dihydropteroate synthase (DHPS2), EC 2.5.1.15
   4-Aminobenzoate + 6-hydroxymethyl-dihydropterin pyrophosphate → Dihydropteroate + Diphosphate  (cytosol)
   Genes: WP_023936748.1

4. Dihydrofolate synthase (DHFS), EC 6.3.2.17
   ATP + Dihydropteroate + L-Glutamate → ADP + 7,8-Dihydrofolate + H+ + Phosphate  (cytosol)
   Genes: WP_023936785.1

5. Dihydrofolate reductase (DHFR), EC 1.5.1.3
   7,8-Dihydrofolate + H+ + NADPH ⇌ NADP+ + 5,6,7,8-Tetrahydrofolate  (cytosol)
   Genes: WP_023937729.1

6. 1-deoxy-D-xylulose 5-phosphate synthase (DXPS), EC 2.2.1.7
   Glyceraldehyde 3-phosphate + H+ + Pyruvate → CO2 + 1-deoxy-D-xylulose 5-phosphate  (cytosol)
   Genes: WP_023937732.1

7. 1-deoxy-D-xylulose reductoisomerase (DXPRIi), EC 1.1.1.267
   1-deoxy-D-xylulose 5-phosphate + H+ + NADPH → 2-C-methyl-D-erythritol 4-phosphate + NADP+  (cytosol)
   Genes: WP_023938868.1

8. 2-C-methyl-D-erythritol 4-phosphate cytidylyltransferase (MEPCT), EC 2.7.7.60
   2-C-methyl-D-erythritol 4-phosphate + CTP + H+ → 4-(cytidine 5'-diphospho)-2-C-methyl-D-erythritol + Diphosphate  (cytosol)
   Genes: WP_036888514.1

9. 4-(cytidine 5'-diphospho)-2-C-methyl-D-erythritol kinase (CDPMEK), EC 2.7.1.148
   4-(cytidine 5'-diphospho)-2-C-methyl-D-erythritol + ATP → 2-phospho-4-(cytidine 5'-diphospho)-2-C-methyl-D-erythritol + ADP + H+  (cytosol)
   Genes: WP_023938264.1

10. 2-C-methyl-D-erythritol 2,4-cyclodiphosphate synthase (MECDPS), EC 4.6.1.12
   2-phospho-4-(cytidine 5'-diphospho)-2-C-methyl-D-erythritol → 2-C-methyl-D-erythritol 2,4-cyclodiphosphate + CMP  (cytosol)
   Genes: WP_023937036.1

11. Pyridoxine 5'-phosphate synthase (PDX5PS)
   1-deoxy-D-xylulose 5-phosphate + NAD+ + O-Phospho-4-hydroxy-L-threonine → CO2 + H+ + 2 H2O + NADH + Pyridoxine 5'-phosphate + Phosphate  (cytosol)
   Genes: WP_023936661.1 or (WP_023936304.1 and WP_023936661.1)

12. Pyridoxine 5'-phosphate oxidase (PDX5POi), EC 1.4.3.5
   O2 + Pyridoxine 5'-phosphate → Hydrogen peroxide + Pyridoxal 5'-phosphate  (cytosol)
   Genes: WP_023937230.1 or WP_023937269.1

13. D-alanine transaminase (ALATA_D2)
   D-Alanine + Pyridoxal 5'-phosphate → Pyridoxamine 5'-phosphate + Pyruvate  (cytosol)
   Genes: WP_023937467.1

14. Hypothetical enyme (HYPOE), EC 3.1.3.74
   H2O + Pyridoxamine 5'-phosphate → Phosphate + Pyridoxamine  (cytosol)

15. Pyridoxamine 5'-phosphate oxidase (PYAM5PO), EC 1.4.3.5
   H2O + O2 + Pyridoxamine 5'-phosphate → Hydrogen peroxide + Ammonium + Pyridoxal 5'-phosphate  (cytosol)
   Genes: WP_023937230.1 or WP_023937269.1

16. Alanine transaminase (ALATA_L2)
   L-Alanine + Pyridoxal 5'-phosphate → Pyridoxamine 5'-phosphate + Pyruvate  (cytosol)
   Genes: WP_023937467.1

17. Glutamyl-tRNA synthetase (GLUTRS), EC 6.1.1.24
   ATP + L-Glutamate + TRNA (Glu) → AMP + L-Glutamyl-tRNA(Glu) + Diphosphate  (cytosol)
   Genes: WP_023937083.1

18. Glutamyl-tRNA reductase (GLUTRR), EC 1.2.1.70
   L-Glutamyl-tRNA(Glu) + H+ + NADPH → L-Glutamate 1-semialdehyde + NADP+ + TRNA (Glu)  (cytosol)
   Genes: WP_023937842.1

19. Glutamate-1-semialdehyde aminotransferase (G1SAT), EC 5.4.3.8
   L-Glutamate 1-semialdehyde ⇌ 5-Amino-4-oxopentanoate  (cytosol)
   Genes: WP_023937849.1

20. Porphobilinogen synthase (PPBNGS), EC 4.2.1.24
   2 5-Amino-4-oxopentanoate → H+ + 2 H2O + Porphobilinogen  (cytosol)
   Genes: WP_023937848.1

21. Hydroxymethylbilane synthase (HMBS), EC 4.3.1.8
   H2O + 4 Porphobilinogen → Hydroxymethylbilane + 4 Ammonium  (cytosol)
   Genes: WP_023937844.1

22. Uroporphyrinogen-III synthase (UPP3S), EC 4.2.1.75
   Hydroxymethylbilane → H2O + Uroporphyrinogen III  (cytosol)
   Genes: WP_023937846.1

23. Uroporphyrinogen decarboxylase (uroporphyrinogen III) (UPPDC1), EC 4.1.1.37
   4 H+ + Uroporphyrinogen III → 4 CO2 + Coproporphyrinogen III  (cytosol)

24. O-Phospho-4-hydroxy-L-threonine:2-oxoglutarate aminotransferase (OHPBAT), EC 2.6.1.52
   L-Glutamate + 2-Oxo-3-hydroxy-4-phosphobutanoate ⇌ 2-Oxoglutarate + O-Phospho-4-hydroxy-L-threonine  (cytosol)
   Genes: WP_023937830.1

25. Aspartate 1-decarboxylase (ASP1DC), EC 4.1.1.15
   L-Aspartate + H+ → Beta-Alanine + CO2  (cytosol)
   Genes: WP_023941348.1

26. Pantothenate synthase (PANTS), EC 6.3.2.1
   Beta-Alanine + ATP + (R)-Pantoate → AMP + H+ + (R)-Pantothenate + Diphosphate  (cytosol)
   Genes: WP_023938515.1 or WP_042120339.1

27. Pantothenate kinase (PNTK), EC 2.7.1.33
   ATP + (R)-Pantothenate → D-4'-Phosphopantothenate + ADP + H+  (cytosol)
   Genes: WP_023936742.1 or WP_036889840.1

28. L-aspartate oxidase (ASPO3)
   L-Aspartate + Ubiquinone-8 → H+ + Iminoaspartate + Ubiquinol-8  (cytosol)
   Genes: WP_023936239.1

29. Quinolinate synthase (QULNS), EC 2.5.1.72
   Dihydroxyacetone phosphate + Iminoaspartate → 2 H2O + Phosphate + Quinolinate  (cytosol)
   Genes: WP_023936235.1

30. Nicotinate-nucleotide diphosphorylase (carboxylating) (NNDPR), EC 2.4.2.19
   2 H+ + 5-Phospho-alpha-D-ribose 1-diphosphate + Quinolinate → CO2 + Nicotinate D-ribonucleotide + Diphosphate  (cytosol)
   Genes: WP_023936237.1

31. L-aspartate oxidase (ASPO4)
   L-Aspartate + Menaquinone 8 → H+ + Iminoaspartate + Menaquinol 8  (cytosol)
   Genes: WP_023936239.1

32. L-aspartate oxidase (ASPO5), EC 1.5.99
   L-Aspartate + Fumarate → H+ + Iminoaspartate + Succinate  (cytosol)
   Genes: WP_023936239.1

33. L-aspartate oxidase (ASPO6), EC 1.4.3.16
   L-Aspartate + O2 → H+ + Hydrogen peroxide + Iminoaspartate  (cytosol)
   Genes: WP_023936239.1

34. Biotin synthase (BTS3r), EC 2.8.1.6
   Dethiobiotin + 2 Sulfur ⇌ Biotin + Hydrogen sulfide  (cytosol)

35. Biotin synthase (BTS4), EC 2.8.1.6
   S-Adenosyl-L-methionine + Dethiobiotin + Sulfur → Biotin + 5'-Deoxyadenosine + H+ + L-Methionine  (cytosol)
   Genes: WP_023937749.1

36. 5'-deoxyadenosine nuclosidase (5DOAN)
   5'-Deoxyadenosine + H2O → 5'-deoxyribose + Adenine  (cytosol)

37. Chorismate pyruvate lyase (CHRPL), EC 4.1.3.40
   Chorismate → 4-Hydroxybenzoate + Pyruvate  (cytosol)
   Genes: WP_078801652.1

38. 3,4-Dihydroxy-2-butanone-4-phosphate synthase (DB4PS), EC 4.1.99.12
   D-Ribulose 5-phosphate → 3,4-dihydroxy-2-butanone 4-phosphate + Formate + H+  (cytosol)
   Genes: WP_023937701.1

39. Riboflavin synthase (RBFSa), EC 2.5.1.78
   4-(1-D-Ribitylamino)-5-aminouracil + 3,4-dihydroxy-2-butanone 4-phosphate → 6,7-Dimethyl-8-(1-D-ribityl)lumazine + 2 H2O + Phosphate  (cytosol)
   Genes: WP_023937785.1 and WP_023938843.1

40. Riboflavin synthase (RBFSb), EC 2.5.1.9
   2 6,7-Dimethyl-8-(1-D-ribityl)lumazine → 4-(1-D-Ribitylamino)-5-aminouracil + Riboflavin  (cytosol)
   Genes: WP_023938843.1 or (WP_023937785.1 and WP_023938843.1)

41. Riboflavin kinase (RBFK), EC 2.7.1.26
   ATP + Riboflavin → ADP + FMN + H+  (cytosol)
   Genes: WP_023936112.1

42. FMN adenylyltransferase (FMNAT), EC 2.7.7.2
   ATP + FMN + H+ → FAD + Diphosphate  (cytosol)
   Genes: WP_023936112.1

43. 1-hydroxy-2-methyl-2-(E)-butenyl 4-diphosphate reductase (dmpp) (DMPPS), EC 1.17.1.2
   H+ + 1-hydroxy-2-methyl-2-(E)-butenyl 4-diphosphate + NADH → Dimethylallyl diphosphate + H2O + NAD+  (cytosol)
   Genes: WP_023936098.1 or WP_023938517.1

44. Dimethylallyltranstransferase (DMATT), EC 2.5.1.1
   Dimethylallyl diphosphate + Isopentenyl diphosphate → Geranyl diphosphate + Diphosphate  (cytosol)
   Genes: WP_023938824.1 or WP_078801688.1

45. Geranyltranstransferase (GRTT), EC 2.5.1.10
   Geranyl diphosphate + Isopentenyl diphosphate → Farnesyl diphosphate + Diphosphate  (cytosol)
   Genes: WP_023938824.1 or WP_078801688.1

46. Octaprenyl pyrophosphate synthase (OCTDPS), EC 2.5.1.90
   Farnesyl diphosphate + 5 Isopentenyl diphosphate → All-trans-Octaprenyl diphosphate + 5 Diphosphate  (cytosol)
   Genes: WP_078801688.1

47. 1,4-dihydroxy-2-naphthoate octaprenyltransferase (DHNAOT4), EC 2.5.1.74
   1,4-Dihydroxy-2-naphthoate + H+ + All-trans-Octaprenyl diphosphate → 2-Demethylmenaquinol 8 + CO2 + Diphosphate  (cytosol)
   Genes: WP_023936277.1

48. S-adenosylmethione:2-demthylmenaquinole methyltransferase (menaquinone 8) (AMMQLT8), EC 2.1.1.163
   2-Demethylmenaquinol 8 + S-Adenosyl-L-methionine → S-Adenosyl-L-homocysteine + H+ + Menaquinol 8  (cytosol)
   Genes: WP_023937224.1 or WP_023937635.1

49. Undecaprenyl diphosphate synthase (UDCPDPS), EC 2.5.1, 2.5.1.31, 2.5.1.
   Farnesyl diphosphate + 8 Isopentenyl diphosphate → 8 Diphosphate + Undecaprenyl diphosphate  (cytosol)
   Genes: WP_023935872.1

50. Erythrose 4-phosphate dehydrogenase (E4PD), EC 1.2.1.72
   D-Erythrose 4-phosphate + H2O + NAD+ ⇌ 4-Phospho-D-erythronate + 2 H+ + NADH  (cytosol)
   Genes: WP_023937800.1

51. Erythronate 4-phosphate (4per) dehydrogenase (PERD), EC 1.1.1.290
   4-Phospho-D-erythronate + NAD+ ⇌ H+ + NADH + 2-Oxo-3-hydroxy-4-phosphobutanoate  (cytosol)
   Genes: WP_023935838.1 or WP_023940233.1

52. GDP diphosphokinase (GDPDPK), EC 2.7.6.5
   ATP + GDP → AMP + H+ + Guanosine 3',5'-bis(diphosphate)  (cytosol)
   Genes: WP_023938831.1

53. Guanosine-3',5'-bis(diphosphate) 3'-diphosphatase (PPGPPDP), EC 3.1.7.2
   H2O + Guanosine 3',5'-bis(diphosphate) → GDP + Diphosphate  (cytosol)
   Genes: WP_023938101.1 or WP_023938831.1

54. GTP cyclohydrolase I (GTPCI), EC 3.5.4.16
   GTP + H2O → 2-Amino-4-hydroxy-6-(erythro-1,2,3-trihydroxypropyl)dihydropteridine triphosphate + Formate + H+  (cytosol)
   Genes: WP_023937858.1 or WP_023939932.1

55. Dihydroneopterin triphosphate pyrophosphatase (DNTPPA), EC 3.6.1.67
   2-Amino-4-hydroxy-6-(erythro-1,2,3-trihydroxypropyl)dihydropteridine triphosphate + H2O → Dihydroneopterin monophosphate + H+ + Diphosphate  (cytosol)
   Genes: WP_023937689.1

56. Dihydroneopterin monophosphate dephosphorylase (DNMPPA), EC 3.6.1.-
   Dihydroneopterin monophosphate + H2O → Dihydroneopterin + Phosphate  (cytosol)
   Genes: WP_023937689.1

57. Dihydroneopterin aldolase reversible (DHNPA2r), EC 4.1.2.25
   Dihydroneopterin ⇌ 6-hydroxymethyl dihydropterin + Glycolaldehyde  (cytosol)
   Genes: WP_023935862.1 or WP_078801711.1

58. 6-hydroxymethyl-dihydropterin pyrophosphokinase (HPPK2), EC 2.7.6.3
   6-hydroxymethyl dihydropterin + ATP → 6-hydroxymethyl-dihydropterin pyrophosphate + AMP + H+  (cytosol)
   Genes: WP_023936716.1

59. GTP cyclohydrolase II (25drapp) (GTPCII2), EC 3.5.4.25
   GTP + 3 H2O → 2,5-Diamino-6-(ribosylamino)-4-(3H)-pyrimidinone 5'-phosphate + Formate + 2 H+ + Diphosphate  (cytosol)
   Genes: WP_023937701.1

60. Diaminohydroxyphosphoribosylaminopryrimidine deaminase (25drapp) (DHPPDA2), EC 3.5.4.26
   2,5-Diamino-6-(ribosylamino)-4-(3H)-pyrimidinone 5'-phosphate + H+ + H2O → 5-Amino-6-(5'-phosphoribosylamino)uracil + Ammonium  (cytosol)
   Genes: WP_023937581.1

61. 5-amino-6-(5-phosphoribosylamino)uracil reductase (APRAUR), EC 1.1.1.193
   5-Amino-6-(5'-phosphoribosylamino)uracil + H+ + NADPH → 5-Amino-6-(5'-phosphoribitylamino)uracil + NADP+  (cytosol)
   Genes: WP_023937581.1

62. Pyrimidine phosphatase (PMDPHT), EC 3.1.3.-
   5-Amino-6-(5'-phosphoribitylamino)uracil + H2O → 4-(1-D-Ribitylamino)-5-aminouracil + Phosphate  (cytosol)

63. GTP diphosphokinase (GTPDPK), EC 2.7.6.5
   ATP + GTP → AMP + Guanosine 3'-diphosphate 5'-triphosphate + H+  (cytosol)
   Genes: WP_023938831.1

64. Guanosine 3'-diphosphate 5'-triphosphate 3'-diphosphatase (GDPTPDP), EC 3.1.7.2
   Guanosine 3'-diphosphate 5'-triphosphate + H2O → GTP + Diphosphate  (cytosol)
   Genes: WP_023938101.1 or WP_023938831.1

65. Isochorismate synthase (ICHORS), EC 5.4.4.2
   Chorismate ⇌ Isochorismate  (cytosol)
   Genes: WP_023938241.1

66. 1-hydroxy-2-methyl-2-(E)-butenyl 4-diphosphate reductase (ipdp) (IPDPS), EC 1.17.1.2
   H+ + 1-hydroxy-2-methyl-2-(E)-butenyl 4-diphosphate + NADH → H2O + Isopentenyl diphosphate + NAD+  (cytosol)
   Genes: WP_023936098.1 or WP_023938517.1

67. Lipoyl(octanoyl) transferase (LIPOCT)
   H+ + Octanoyl-ACP (n-C8:0ACP) → Acyl carrier protein + Octanoate (protein bound)  (cytosol)
   Genes: WP_052512528.1

68. Lipoate synthase (LIPOS)
   [4Fe-4S] iron-sulfur cluster + 2 S-Adenosyl-L-methionine + H+ + NAD+ + Octanoate (protein bound) → [2Fe-2S] iron-sulfur cluster + 2 5'-Deoxyadenosine + 2 Fe2+ + Lipoate (protein bound) + 2 L-Methionine + NADH  (cytosol)
   Genes: WP_023937334.1

69. Biotin synthase (BTS5)
   [2Fe-2S] iron-sulfur cluster + S-Adenosyl-L-methionine + Dethiobiotin → [2Fe-1S] desulfurated iron-sulfur cluster + Biotin + 5'-Deoxyadenosine + H+ + L-Methionine  (cytosol)
   Genes: WP_023937749.1

70. SUF [2Fe-2S] regeneration (S2FE2SR)
   [2Fe-1S] desulfurated iron-sulfur cluster + ATP + H2O + SufBCD scaffold complex + SufSE with bound sulfur → ADP + 5 H+ + Phosphate + SufBCD with bound [2Fe-2S] cluster + SufSE sulfur acceptor complex  (cytosol)
   Genes: WP_023937260.1 and WP_023937715.1 and WP_023937717.1 and WP_023938080.1 and WP_036888865.1

71. SUF [2Fe-2S] Synthesis II (S2FE2SS2)
   ATP + FADH2 + 2 Fe2+ + H2O + SufBCD with bound [2Fe-2S] cluster + 2 SufSE with bound sulfur → ADP + FAD + 7 H+ + Phosphate + SufBCD with two bound [2Fe-2S] clusters + 2 SufSE sulfur acceptor complex  (cytosol)

72. SUF [4Fe-4S] Reduction (S4FE4SR)
   FADH2 + 2 H+ + SufBCD with two bound [2Fe-2S] clusters → FAD + SufBCD with bound [4Fe-4S] cluster  (cytosol)
   Genes: WP_023937715.1 and WP_023937717.1 and WP_036888865.1

73. SUF [4Fe-4S] Transfer (S4FE4ST)
   4 H+ + SufBCD with bound [4Fe-4S] cluster → [4Fe-4S] iron-sulfur cluster + SufBCD scaffold complex  (cytosol)

74. SUF Cysteine desulfuration (SCYSDS)
   L-Cysteine + SufSE sulfur acceptor complex → L-Alanine + SufSE with bound sulfur  (cytosol)
   Genes: WP_023937260.1 and WP_023938080.1

75. Ferrochelatase (FCLT), EC 4.99.1.1
   Fe2+ + Protoporphyrin → 2 H+ + Protoheme  (cytosol)
   Genes: WP_023937685.1

76. 3-methyl-2-oxobutanoate hydroxymethyltransferase (MOHMT), EC 2.1.2.11
   3-Methyl-2-oxobutanoate + H2O + 5,10-Methylenetetrahydrofolate → 2-Dehydropantoate + 5,6,7,8-Tetrahydrofolate  (cytosol)
   Genes: WP_023938301.1

77. 2-dehydropantoate 2-reductase (DPR), EC 1.1.1.169
   2-Dehydropantoate + H+ + NADPH → NADP+ + (R)-Pantoate  (cytosol)

78. NAD diphosphatase (NADDP), EC 3.6.1.9
   H2O + NAD+ → AMP + 2 H+ + NMN  (cytosol)
   Genes: WP_023936229.1

79. Nicotinamide-nucleotide adenylyltransferase (NMNAT), EC 2.7.7.18
   ATP + H+ + NMN → NAD+ + Diphosphate  (cytosol)
   Genes: WP_023937219.1

80. NAD kinase (NADK), EC 2.7.1.23
   ATP + NAD+ → ADP + H+ + NADP+  (cytosol)
   Genes: WP_023936302.1

81. NAD synthase (nh3) (NADS1), EC 6.3.1.5
   ATP + Deamino-NAD+ + Ammonium → AMP + H+ + NAD+ + Diphosphate  (cytosol)
   Genes: WP_023938994.1

82. Nicotinamidase (NNAM), EC 3.5.1.19
   H2O + Nicotinamide → Nicotinate + Ammonium  (cytosol)
   Genes: WP_042120317.1

83. Phosphopantothenoylcysteine decarboxylase (PPCDC), EC 4.1.1.36
   N-((R)-4-Phosphopantothenoyl)-L-cysteine + H+ → CO2 + Pantetheine 4'-phosphate  (cytosol)
   Genes: WP_023937626.1

84. Pantetheine-phosphate adenylyltransferase (PTPATi), EC 2.7.7.3
   ATP + H+ + Pantetheine 4'-phosphate → Dephospho-CoA + Diphosphate  (cytosol)
   Genes: WP_052115583.1

85. Dephospho-CoA kinase (DPCOAK), EC 2.7.1.24
   ATP + Dephospho-CoA → ADP + CoA + H+  (cytosol)
   Genes: WP_023936622.1

86. Protoporphyrinogen oxidase (aerobic) (PPPGO), EC 1.3.3.4
   1.5 O2 + Protoporphyrinogen IX → 3 H2O + Protoporphyrin  (cytosol)
   Genes: WP_023937579.1

87. Pyridoxal kinase (PYDXK), EC 2.7.1.35
   ATP + Pyridoxal → ADP + H+ + Pyridoxal 5'-phosphate  (cytosol)

88. O-succinylbenzoate-CoA synthase (SUCBZS), EC 4.2.1.113
   2-Succinyl-6-hydroxy-2,4-cyclohexadiene-1-carboxylate → H2O + O-Succinylbenzoate  (cytosol)

89. O-succinylbenzoate-CoA ligase (SUCBZL), EC 6.2.1.26
   ATP + CoA + O-Succinylbenzoate → AMP + Diphosphate + O-Succinylbenzoyl-CoA  (cytosol)
   Genes: WP_023935812.1 or WP_023938838.1

90. Naphthoate synthase (NPHS), EC 4.1.3.36
   O-Succinylbenzoyl-CoA → CoA + 1,4-Dihydroxy-2-naphthoate  (cytosol)
   Genes: WP_023938243.1

91. Thiamine kinase (TMK), EC 2.7.1.89
   ATP + Thiamin → ADP + H+ + Thiamin monophosphate  (cytosol)

92. Thiamine-phosphate kinase (TMPK), EC 2.7.4.16
   ATP + Thiamin monophosphate → ADP + Thiamine diphosphate  (cytosol)
   Genes: WP_023937376.1

Genes: WP_036890003.1, WP_078801652.1, WP_023937467.1, WP_023937224.1, WP_023937635.1, WP_023937581.1, WP_023941348.1, WP_023936239.1, WP_023937749.1, WP_023938264.1, WP_023937701.1, WP_023937729.1, WP_023936785.1, WP_023936277.1, WP_023935862.1, WP_078801711.1, WP_023936748.1, WP_023938824.1, WP_078801688.1, WP_023936098.1, WP_023938517.1, WP_023937689.1, WP_023936622.1, WP_023938868.1, WP_023937732.1, WP_023937800.1, WP_023937685.1, WP_023936112.1, WP_023937849.1, WP_023938831.1, WP_023938101.1, WP_023937842.1, WP_023937083.1, WP_023937858.1, WP_023939932.1, WP_023937844.1, WP_023936716.1, WP_023938241.1, WP_052512528.1, WP_023937334.1, WP_023937036.1, WP_036888514.1, WP_023938301.1, WP_023936229.1, WP_023936302.1, WP_023938994.1, WP_023937219.1, WP_042120317.1, WP_023936237.1, WP_023938243.1, WP_023937830.1, WP_023938515.1, WP_042120339.1, WP_023937230.1, WP_023937269.1, WP_023936661.1, WP_023936304.1, WP_023935838.1, WP_023940233.1, WP_023936742.1, WP_036889840.1, WP_023937848.1, WP_023937626.1, WP_023937579.1, WP_052115583.1, WP_023936235.1, WP_023937785.1, WP_023938843.1, WP_023937260.1, WP_023937715.1, WP_023937717.1, WP_023938080.1, WP_036888865.1, WP_023935812.1, WP_023938838.1, WP_023937376.1, WP_023935872.1, WP_023937846.1